Methionine biosynthesis in Erwinia amylovora ATCC 49946

Genome GCF_000027205.1 (Gammaproteobacteria); 5 of 10 orthologous groups present.

- ThrA, Homoserine dehydrogenase (COG0460; EC 1.1.1.3): EAM_RS00675 (WP_004154871.1, 811 aa), EAM_RS03150 (WP_013035856.1, 820 aa)
- MetA, Homoserine O-succinyltransferase (COG1897; EC 2.3.1.46): EAM_RS01370 (WP_004160518.1, 309 aa)
- MetC, Cystathionine gamma-synthase (COG0626; EC 2.5.1.48): EAM_RS00670 (WP_004154870.1, 386 aa), EAM_RS03805 (WP_004159559.1, 426 aa), EAM_RS14495 (WP_004155269.1, 397 aa)
- MetE, Methionine synthase II (cobalamin-independent) (COG0620; EC 2.1.1.14): EAM_RS01045 (WP_004154951.1, 757 aa), EAM_RS04665 (WP_004156230.1, 366 aa)
- MetK, S-adenosylmethionine synthetase (COG0192; EC 2.5.1.6): EAM_RS13865 (WP_004155472.1, 384 aa)
Not found in this genome: MET2 (COG2021), MET17 (COG2873), MetH1 (COG0646), MetH2 (COG1410), MetK2 (COG1812)
